Organism: Lolium perenne
Source: MapMan bin assignment (PLAZA 5.0)

Component POLD1 (1):
V3.Lp_chr4_0G11532

Component POLD2 (1):
V3.Lp_chr4_0G27388

Component POLD3 (1):
V3.Lp_chr3_0G7842

Component POLD4 (1):
V3.Lp_chr5_0G16740

MapMan bin: Cell cycle organisation > DNA replication > elongation > DNA polymerase delta complex
Identifier: 13.2.3.2
Parent bin: Cell cycle organisation > DNA replication > elongation
Child terms with annotated genes: Cell cycle organisation > DNA replication > elongation > DNA polymerase delta complex > component POLD1 (1); Cell cycle organisation > DNA replication > elongation > DNA polymerase delta complex > component POLD2 (1); Cell cycle organisation > DNA replication > elongation > DNA polymerase delta complex > component POLD3 (1); Cell cycle organisation > DNA replication > elongation > DNA polymerase delta complex > component POLD4 (1)
